A KEGG organism pathway
Organism: Acidihalobacter prosperus (Prokaryotes > Bacteria > other Gammaproteobacteria > Acidihalobacter)
The steps and any description are KEGG's general ones. This genome's genes are matched to them by orthology.

Reaction sequence 1 (genes listed for only part of it):
1. L-Glutamate => 4-Aminobutanoate. L-Glutamate <=> 4-Aminobutanoate + CO2 (R00261, EC 4.1.1.15). Catalysed by glutamate decarboxylase: BI364_04395.
2. 4-Aminobutanoate <=> Succinate semialdehyde. Reaction R01648 or R10178. No gene is listed for this step.
3. Succinate semialdehyde => Succinate. Succinate semialdehyde + NAD+ + H2O <=> Succinate + NADH + H+ (R00713, EC 1.2.1.16). Catalysed by succinate-semialdehyde dehydrogenase / glutarate-semialdehyde dehydrogenase: BI364_02920, BI364_03105. Alternatively: Succinate semialdehyde + NADP+ + H2O <=> Succinate + NADPH + H+ (R00714, EC 1.2.1.16, 1.2.1.79). Catalysed by succinate-semialdehyde dehydrogenase / glutarate-semialdehyde dehydrogenase: BI364_02920, BI364_03105.

Further reactions:
  L-Glutamate <=> Ammonia + 2-Oxoglutarate. L-Glutamate + NADP+ + H2O <=> 2-Oxoglutarate + Ammonia + NADPH + H+ (R00248, EC 1.4.1.13). Catalysed by glutamate synthase (NADPH) large chain: BI364_00910; glutamate synthase (NADPH) small chain: BI364_00980.
  L-Glutamine + 2-Oxoglutarate => L-Glutamate. 2 L-Glutamate + NADP+ <=> L-Glutamine + 2-Oxoglutarate + NADPH + H+ (R00114, EC 1.4.1.13). Catalysed by glutamate synthase (NADPH) large chain: BI364_00910; glutamate synthase (NADPH) small chain: BI364_00980.
  L-Glutamate => L-Glutamine. ATP + L-Glutamate + Ammonia <=> ADP + Orthophosphate + L-Glutamine (R00253, EC 6.3.1.2). Catalysed by glutamine synthetase: BI364_16140, BI364_04900, BI364_04910.
  L-Glutamine => Ammonia + L-Glutamate. L-Glutamine + H2O <=> L-Glutamate + Ammonia (R00256, EC 6.3.5.5). Catalysed by carbamoyl-phosphate synthase large subunit: BI364_05710; carbamoyl-phosphate synthase small subunit: BI364_05705.
  L-Glutamine => Carbamoyl phosphate. 2 ATP + L-Glutamine + HCO3- + H2O <=> 2 ADP + Orthophosphate + L-Glutamate + Carbamoyl phosphate (R00575, EC 6.3.5.5). Catalysed by carbamoyl-phosphate synthase large subunit: BI364_05710; carbamoyl-phosphate synthase small subunit: BI364_05705.
  L-Glutamine => D-Glucosamine 6-phosphate. L-Glutamine + D-Fructose 6-phosphate <=> L-Glutamate + D-Glucosamine 6-phosphate (R00768, EC 2.6.1.16). Catalysed by glutamine---fructose-6-phosphate transaminase (isomerizing): BI364_17050.
  L-Glutamine => 5-Phosphoribosylamine. 5-Phosphoribosylamine + Diphosphate + L-Glutamate <=> L-Glutamine + 5-Phospho-alpha-D-ribose 1-diphosphate + H2O (R01072, EC 2.4.2.14). Catalysed by amidophosphoribosyltransferase: BI364_05460.
  (S)-1-Pyrroline-5-carboxylate <=> L-Glutamate. (S)-1-Pyrroline-5-carboxylate + NAD+ + 2 H2O <=> L-Glutamate + NADH + H+ (R00707, EC 1.2.1.88). Catalysed by RHH-type transcriptional regulator, proline utilization regulon repressor / proline dehydrogenase / delta 1-pyrroline-5-carboxylate dehydrogenase: BI364_09200.
  (S)-1-Pyrroline-5-carboxylate <=> L-Glutamate. (S)-1-Pyrroline-5-carboxylate + NADP+ + 2 H2O <=> L-Glutamate + NADPH + H+ (R00708, EC 1.2.1.88). Catalysed by RHH-type transcriptional regulator, proline utilization regulon repressor / proline dehydrogenase / delta 1-pyrroline-5-carboxylate dehydrogenase: BI364_09200.
  Pyruvate => L-Alanine. L-Alanine + NAD+ + H2O <=> Pyruvate + Ammonia + NADH + H+ (R00396, EC 1.4.1.1). Catalysed by alanine dehydrogenase: BI364_04870.
  L-Alanine => Pyruvate. L-Alanine + Glyoxylate <=> Pyruvate + Glycine (R00369, EC 2.6.1.44). Catalysed by alanine-glyoxylate transaminase / serine-glyoxylate transaminase / serine-pyruvate transaminase: BI364_10600.
  L-Aspartate <=> Oxaloacetate. L-Aspartate + 2-Oxoglutarate <=> Oxaloacetate + L-Glutamate (R00355, EC 2.6.1.1). Catalysed by aspartate aminotransferase: BI364_07580.
  L-Aspartate => Oxaloacetate. L-Aspartate + H2O + Oxygen <=> Oxaloacetate + Ammonia + Hydrogen peroxide (R00357, EC 1.4.3.16). Catalysed by L-aspartate oxidase: BI364_05995.
  L-Asparagine => L-Aspartate. L-Asparagine + H2O <=> L-Aspartate + Ammonia (R00485, EC 3.5.1.1). Catalysed by L-asparaginase: BI364_02215.
  L-Aspartate <=> L-Asparagine. ATP + L-Aspartate + L-Glutamine + H2O <=> AMP + Diphosphate + L-Asparagine + L-Glutamate (R00578, EC 6.3.5.4). Catalysed by asparagine synthase (glutamine-hydrolysing): BI364_11675, BI364_03870, BI364_12390.
  L-Aspartate => N6-(1,2-Dicarboxyethyl)-AMP. GTP + IMP + L-Aspartate <=> GDP + Orthophosphate + N6-(1,2-Dicarboxyethyl)-AMP (R01135, EC 6.3.4.4). Catalysed by adenylosuccinate synthase: BI364_04685.
  N6-(1,2-Dicarboxyethyl)-AMP => Fumarate. N6-(1,2-Dicarboxyethyl)-AMP <=> Fumarate + AMP (R01083, EC 4.3.2.2). Catalysed by adenylosuccinate lyase: BI364_09250.
  L-Aspartate => N-Carbamoyl-L-aspartate. Carbamoyl phosphate + L-Aspartate <=> Orthophosphate + N-Carbamoyl-L-aspartate (R01397, EC 2.1.3.2). Catalysed by aspartate carbamoyltransferase catalytic subunit: BI364_01375.
  L-Aspartate => N-(L-Arginino)succinate. ATP + L-Citrulline + L-Aspartate <=> AMP + Diphosphate + N-(L-Arginino)succinate (R01954, EC 6.3.4.5). Catalysed by argininosuccinate synthase: BI364_03920.
  N-(L-Arginino)succinate => Fumarate. N-(L-Arginino)succinate <=> Fumarate + L-Arginine (R01086, EC 4.3.2.1). Catalysed by argininosuccinate lyase: BI364_00090.

This pathway is Alanine, aspartate and glutamate metabolism - Acidihalobacter prosperus.
KEGG pathway aprs00250
Class: Metabolism > Amino acid metabolism
